Pathway: Starch and sucrose metabolism - Oryza sativa japonica (Japanese rice)
KEGG pathway osa00500
Organism: Oryza sativa japonica (Japanese rice) (Eukaryotes > Plants > Monocots > Grass family)
The steps and any description are KEGG's general ones. This genome's genes are matched to them by orthology.
Class: Metabolism > Carbohydrate metabolism

[Glycogen biosynthesis, glucose-1P => glycogen/starch (module M00854, complete in this genome)]
1. D-Glucose 1-phosphate => UDP-glucose. UTP + D-Glucose 1-phosphate <=> Diphosphate + UDP-glucose (R00289, EC 2.7.7.9). Catalysed by UTP--glucose-1-phosphate uridylyltransferase: 4326201, 4328091, 4347800.
2. UDP-glucose => Amylose. UDP-glucose + Amylose <=> UDP + Amylose (R00292, EC 2.4.1.242). Catalysed by granule-bound starch synthase: 134P10.7 (4340018), 4343010.
3. From the substrate of step 1: D-Glucose 1-phosphate => ADP-glucose. ATP + D-Glucose 1-phosphate <=> Diphosphate + ADP-glucose (R00948, EC 2.7.7.27). Catalysed by glucose-1-phosphate adenylyltransferase: 4326594, 4334020, 4339718, 4342819, AGPS2 (4345339), 4346656.
4. ADP-glucose => Amylose. ADP-glucose + Amylose <=> ADP + Amylose (R02421, EC 2.4.1.21, 2.4.1.242). Catalysed by starch synthase: 4324654, SS2 (4330709), 4337056, 4339426, ALK (4340567), SSII-1 (4348711), 9268758, SS1 (9269493); granule-bound starch synthase: 134P10.7, 4343010.
5. Amylose <=> Starch (R02110, EC 2.4.1.18). Catalysed by 1,4-alpha-glucan branching enzyme: 4329532, 4335763, 4341008, Q-enzyme (4342117).

[Glycogen degradation, glycogen => glucose-6P (module M00855, partly present)]
1. Starch => D-Glucose 1-phosphate. Starch + Orthophosphate <=> Amylose + D-Glucose 1-phosphate (R02111, EC 2.4.1.1). Catalysed by glycogen phosphorylase: 4324810, 4334171; 4-alpha-glucanotransferase: D-enzyme (4343975), D-enzyme (4344192).
2. D-Glucose 1-phosphate <=> D-Glucose 6-phosphate (R08639, EC 5.4.2.2). Catalysed by phosphoglucomutase: 4333895, 4348230.

[Further reactions]
Starch => Maltodextrin. Starch + n H2O <=> (n+1) Maltodextrin (R11261, EC 3.2.1.68). Catalysed by isoamylase: 136351927, 4338695, ISA (4346068).
D-Glucose => D-Glucose 6-phosphate. ATP + D-Glucose <=> ADP + D-Glucose 6-phosphate (R00299, EC 2.7.1.1). Catalysed by hexokinase: HXK10 (107275630), HXK5 (4324666), HXK3 (4326516), HXK2 (4326547), HXK4 (4326776), HXK6 (4338010), HXK5 (4339361), HXK2 (4339420), HXK4 (4342654), HXK1 (4343113).
alpha,alpha-Trehalose => D-Glucose. alpha,alpha-Trehalose + H2O <=> 2 D-Glucose (R00010, EC 3.2.1.28). Catalysed by alpha,alpha-trehalase: 4349141.
D-Glucose 6-phosphate <=> D-Fructose 6-phosphate (R00771, EC 5.3.1.9). Catalysed by glucose-6-phosphate isomerase: GPI-A (4334290), GPI-B (4340677), 4345842, 4347311.
UDP-glucose + D-Glucose 6-phosphate => alpha,alpha'-Trehalose 6-phosphate. UDP-glucose + alpha-D-Glucose 6-phosphate <=> UDP + alpha,alpha'-Trehalose 6-phosphate (R02737, EC 2.4.1.15). Catalysed by trehalose 6-phosphate synthase/phosphatase: 4324423, 4324621, 4330971, 4332112, 4339327, 4345573, 4345706, 4346917, 4346981, 9266089, 9268811.
alpha,alpha'-Trehalose 6-phosphate => alpha,alpha-Trehalose. alpha,alpha'-Trehalose 6-phosphate + H2O <=> alpha,alpha-Trehalose + Orthophosphate (R02778, EC 3.1.3.12). Catalysed by trehalose 6-phosphate phosphatase: OsTPP6 (107275814), 107276255, OsJ_07820 (4330221), OsJ_08413 (4330753), OsJ_11091 (4332996), OsTPP8 (4340524), OsJ_24268 (4343248), OsTPP3 (4343959), OsTPP7 (4346885), OsTPP2 (4349333); trehalose 6-phosphate synthase/phosphatase: 4324423, 4324621, 4330971, 4332112, 4339327, 4345573, 4345706, 4346917, 4346981, 9266089, 9268811.
Cellobiose => D-Glucose. Cellobiose + H2O <=> 2 D-Glucose (R00306, EC 3.2.1.21). Catalysed by beta-glucosidase: BGLU4 (4325106), BGLU5 (4326948), BGLU3 (4327593), BGLU6 (4332041), BGLU10 (4336142), BGLU12 (4336145), BGLU13 (4336146), BGLU19 (4338556), BGLU21 (4338558), BGLU22 (4338560), BGLU24 (4340890), BGLU25 (4341870), BGLU27 (4345995), BGLU28 (4345996), 4347440, BGLU30 (4347441), BGLU31 (4347545), BGLU32 (4347546), BGLU33 (4347547), BGLU34 (4348315), BGLU2 (9267759), 9268348, BGLU9 (9269478), BGLU20 (9270758); beta-glucosidase: 4324619, 4328197, 4334113, 4334114, 4334116, 4338956; beta-glucosidase: BGLU1 (4324050), BGLU1 (4333841), BGLU8 (4333842), BGLU14 (4336388), BGLU16 (4336389), 4336390, BGLU18 (4336391), BGLU26 (4344146), BGLU38 (4352082).
Cellulose => Cellodextrin. Cellulose + H2O <=> Cellulose + Cellodextrin (R11307, EC 3.2.1.4). Catalysed by endoglucanase: 4324641, GLU5 (4324643), GLU8 (4327286), OsCel9E (4330637), 4330912, GLU1 (4332724), GLU2 (4334029), 4335944, GLU3 (4336284), GLU6 (4337384), 4337698, OsCel9C (4338100), GLU13 (4340679), GLU12 (4347660).
Cellodextrin => Cellobiose + D-Glucose. Cellodextrin + (n-2) H2O <=> (n-2) D-Glucose + Cellobiose (R02887, EC 3.2.1.21). Catalysed by beta-glucosidase: BGLU4, BGLU5, BGLU3, BGLU6, BGLU10, BGLU12, BGLU13, BGLU19, BGLU21, BGLU22, BGLU24, BGLU25, BGLU27, BGLU28, 4347440, BGLU30, BGLU31, BGLU32, BGLU33, BGLU34, BGLU2, 9268348, BGLU9, BGLU20; beta-glucosidase: 4324619, 4328197, 4334113, 4334114, 4334116, 4338956; beta-glucosidase: BGLU1, BGLU8, BGLU14, BGLU16, 4336390, BGLU18, BGLU26, BGLU38.
Cellodextrin <=> Cellobiose (R11308, EC 3.2.1.4). Catalysed by endoglucanase: 4324641, GLU5, GLU8, OsCel9E, 4330912, GLU1, GLU2, 4335944, GLU3, GLU6, 4337698, OsCel9C, GLU13, GLU12.
ADP-glucose => D-Glucose 1-phosphate. ADP-glucose + H2O <=> AMP + D-Glucose 1-phosphate (R00951, EC 3.6.1.21). Catalysed by ADP-sugar diphosphatase: 4339996.
Starch <=> Dextrin + Maltose (R02112, EC 3.2.1.1, 3.2.1.2). Catalysed by alpha-amylase: 4325575, 4330830, AMY1.1 (4330832), 4335737, AMY1.5 (4342055), AMY1.4 (4345812), AMY1.3 (4345814), AMY1.2 (4347262), 4347265, AMY1.6 (9271949); beta-amylase: 4328183, 4331577, 4343510, 4347903, 4348840, 4349417, 9267841, 9268236.
Maltose => D-Glucose. Maltose + H2O <=> 2 D-Glucose (R00028, EC 3.2.1.20). Catalysed by alpha-glucosidase: B1153E06.2 (4341824), 4341833.
Maltose => D-Glucose + Amylose. Amylose + n D-Glucose <=> n Maltose (R05196, EC 2.4.1.25). Catalysed by 4-alpha-glucanotransferase: D-enzyme.
Maltodextrin => Maltose. Maltodextrin + H2O <=> Maltose (R11262, EC 3.2.1.1, 3.2.1.2). Catalysed by alpha-amylase: 4325575, 4330830, AMY1.1, 4335737, AMY1.5, AMY1.4, AMY1.3, AMY1.2, 4347265, AMY1.6; beta-amylase: 4328183, 4331577, 4343510, 4347903, 4348840, 4349417, 9267841, 9268236.
UDP-glucose => D-Glucose 1-phosphate. UDP-glucose + H2O <=> UMP + D-Glucose 1-phosphate (R00287, EC 3.6.1.9). Catalysed by ectonucleotide pyrophosphatase/phosphodiesterase family member 1/3: 4327327.
UDP-glucose => Sucrose 6'-phosphate. UDP-glucose + D-Fructose 6-phosphate <=> UDP + Sucrose 6'-phosphate (R00766, EC 2.4.1.14). Catalysed by sucrose-phosphate synthase: 4324364, OsJ_05652 (4328527), OsSPS3F (4341642), OsSPS4F (4345220), 4350151.
Sucrose 6'-phosphate => Sucrose. Sucrose 6'-phosphate + H2O <=> Sucrose + Orthophosphate (R00805, EC 3.1.3.24). Catalysed by sucrose-6-phosphatase: OsJ_01840 (4325448), OsSPP2 (4328274), 4337789.
Sucrose => D-Glucose + D-Fructose. Sucrose + H2O <=> D-Fructose + D-Glucose (R00801, EC 3.2.1.20, 3.2.1.26). Catalysed by alpha-glucosidase: B1153E06.2, 4341833; beta-fructofuranosidase: CIN1 (4329561), CIN3 (4335789), CIN2 (4335790), 4336515, CIN6 (4337312), CIN5 (4337313), CIN7 (4346527), 9268563; beta-fructofuranosidase: 4326838, NIN3 (4329537), CINV1 (4329626), NIN1 (4332650), 4335766, 4335880, 4349916, 9269377.
D-Fructose => D-Fructose 6-phosphate. ATP + D-Fructose <=> ADP + D-Fructose 6-phosphate (R00760, EC 2.7.1.1, 2.7.1.4). Catalysed by hexokinase: HXK10, HXK5, HXK3, HXK2, HXK4, HXK6, HXK1; fructokinase: FKI (4324962), 4340579, FKII (4344497).
D-Fructose + UDP-glucose => Sucrose. UDP-glucose + D-Fructose <=> UDP + Sucrose (R00806, EC 2.4.1.13). Catalysed by sucrose synthase: OsSUS6 (4331252), OsJ_10783 (4332788), OsJ_11182 (4333062), OsSUS7 (4335303), OsSUS5 (4335447), OsSUS2 (4340386), OsJ_25133 (4343910).
Sucrose 6-phosphate => D-Fructose + D-Glucose 6-phosphate. Sucrose 6-phosphate + H2O <=> D-Fructose + D-Glucose 6-phosphate (R03921, EC 3.2.1.26). Catalysed by beta-fructofuranosidase: CIN1, CIN3, CIN2, 4336515, CIN6, CIN5, CIN7, 9268563; beta-fructofuranosidase: 4326838, NIN3, CINV1, NIN1, 4335766, 4335880, 4349916, 9269377.
1,3-beta-D-Glucan => D-Glucose. 1,3-beta-D-Glucan + H2O <=> D-Glucose + 1,3-beta-D-Glucan (R00308, EC 3.2.1.39). Catalysed by glucan endo-1,3-beta-glucosidase 1/2/3: 4332097, 4343350; glucan endo-1,3-beta-glucosidase 4: 4332950, 4343706; glucan endo-1,3-beta-glucosidase 5/6: 4328252, 4344970.
beta-D-Glucoside => D-Glucose. beta-D-Glucoside + H2O <=> D-Glucose + ROH (R03527, EC 3.2.1.21). Catalysed by beta-glucosidase: BGLU4, BGLU5, BGLU3, BGLU6, BGLU10, BGLU12, BGLU13, BGLU19, BGLU21, BGLU22, BGLU24, BGLU25, BGLU27, BGLU28, 4347440, BGLU30, BGLU31, BGLU32, BGLU33, BGLU34, BGLU2, 9268348, BGLU9, BGLU20; beta-glucosidase: 4324619, 4328197, 4334113, 4334114, 4334116, 4338956; beta-glucosidase: BGLU1, BGLU8, BGLU14, BGLU16, 4336390, BGLU18, BGLU26, BGLU38.

[Compounds on the reference map, across all species]
UDP-glucose; D-Glucose; D-Fructose 6-phosphate; Sucrose; D-Glucose 6-phosphate; D-Fructose; D-Glucose 1-phosphate; Cellobiose; Maltose; Isomaltose; Starch; Dextran; GDP-glucose; ADP-glucose; CDP-glucose; beta-D-Glucose 1-phosphate; alpha,alpha'-Trehalose 6-phosphate; Amylose; Dextrin; Cellulose; beta-D-Glucoside; 1,3-beta-D-Glucan; Cyclomaltodextrin; alpha,alpha-Trehalose; alpha-D-Glucose 1,6-bisphosphate; Levanbiose; Cellodextrin; Maltodextrin; Sucrose 6'-phosphate; Maltose 6'-phosphate; (2,1-beta-D-Fructosyl)n; 6-Phospho-beta-D-glucosyl-(1,4)-D-glucose; 3-Ketosucrose; Levan; 1-alpha-D-[(1->4)-alpha-D-Glucosyl](n-1)-alpha-D-glucopyranoside; Sucrose 6-phosphate; alpha-Maltose 1-phosphate

[Modules complete in this genome]
Glycogen biosynthesis, glucose-1P => glycogen/starch (M00854)

[Related pathways]
Glycolysis / Gluconeogenesis; Amino sugar and nucleotide sugar metabolism
